Pathway: Endocytosis - Onychostoma macrolepis
KEGG pathway omc04144
Organism: Onychostoma macrolepis (Eukaryotes > Animals > Fishes > Cypriniformes)
Genes are placed on KEGG's reference pathway by orthology. The organism may not use every step.
Class: Cellular Processes > Transport and catabolism

## Interactions and regulation (reference wiring, genes placed by orthology)
  Key: -> activation, -| inhibition, => induced expression, =| repressed expression, --- binding, -+- dissociation, ..> indirect effect, -/- lost interaction, ... state change.
  tgfbr1a group (tgfbr1a, tgfbr1b, tgfbr2b, tgfbr2l) phosphorylates smad2/smad3b/smad3a
  the complex of sh3kbp1 + sh3gl1a group (sh3gl1a, sh3gl2b, sh3gl3b, sh3gl3a, sh3gl1b, sh3gl2a, sh3glb1b, sh3glb1a, sh3glb2b, sh3glb2a) + cbl/cblb/cblc --- egfra group (egfra, pdgfra, fgfr2, fgfr3, fgfr4, igf1ra, igf1rb, 131533491 [EGFR])
  the complex of epn3b group (epn3b, epn1a, epn2, epn3a) + eps15l1a/eps15/eps15l1b --- egfra group
  the complex of clta group (clta, cltb, cltcl1, cltca, cltcb) + ap2a1 group (ap2a1, ap2b1, ap2m1b, ap2m1a, ap2s1) --- ehd2b/ehd2a
  cbl group (cbl, cblb, cblc, nedd4a, nedd4l, mdm2, traf6, rnf41, itchb, itcha, smurf2, smurf1, 131533206 [WWP1]) ubiquitinates egfra group
  the complex of ldlrap1a/ldlrap1b/si:dkey-71h2.2 + dab2/si:ch211-204c21.1 --- 131536059 [LDLR]
  The complex of grk7b group (grk7b, grk1a, grk7a, grk1b, grk3, grk6, grk4, grk5l, grk5) + arrb2b/arrb2a/arrb1 phosphorylates cxcr1 group (cxcr1, cxcr4a, cxcr4b, 131522038 [CCR5], 131526404 [CCR5], 131547138 [CXCR2], 131547286 [CXCR2], 131547331 [CXCR2], 131547343 [CXCR2], 131547360 [CXCR2], 131547549 [CXCR2], 131547556 [CXCR2])
  rhoac group (rhoac, rhoca, rhocb, rhoab, rhoaa, 131530114 [RHOA]) --- il2rb/il2rga/il2rgb
  src phosphorylates cav1 group (cav1, cav4b, cav2, cav4a, cav3, 131543064 [CAV2])
  ehd3 --- 131545942 [RBSN]
  131545942 [RBSN] --- rab4a; ehd1b/ehd1a
  rab4a --- rufy2/rufy1
  ehd1b/ehd1a --- rab11fip1a group (rab11fip1a, rab11fip1b, rab11fip5a, rab11fip5b, 131552563 [RAB11FIP1_2_5])
  rab11fip1a group --- rab11al group (rab11al, rab11a, rab11bb, rab11ba)
  vps45 --- 131545942 [RBSN]
  chmp5a/chmp5b --- vps4a/vps4b/131530458 [VPS4]
  vps4a/vps4b/131530458 [VPS4] --- vta1
  chmp7 --- chmp4ba/chmp4bb/chmp4c
  chmp4ba/chmp4bb/chmp4c --- pdcd6ip
  chmp1a/chmp1b --- the complex of vps4a/vps4b/131530458 [VPS4] + vta1; chmp2a/chmp2ba/chmp2bb
  hgs --- stam2
  mvb12a/mvb12ba/mvb12bb --- pdcd6ip

## Genes
  pip5k1ab (131521782): LOW QUALITY PROTEIN: phosphatidylinositol 4-phosphate 5-kinase type-1 alpha [K00889; EC 2.7.1.68]
  pip5k1cb (131522054): phosphatidylinositol-4-phosphate 5-kinase, type I, gamma b isoform X1 [K00889; EC 2.7.1.68]
  pip5k1aa (131526074): phosphatidylinositol-4-phosphate 5-kinase, type I, alpha, a [K00889; EC 2.7.1.68]
  pip5k1ca (131530646): phosphatidylinositol 4-phosphate 5-kinase type-1 gamma isoform X1 [K00889; EC 2.7.1.68]
  pip5k1bb (131546110): phosphatidylinositol 4-phosphate 5-kinase type-1 beta [K00889; EC 2.7.1.68]
  pip5k1ba (131548671): phosphatidylinositol-4-phosphate 5-kinase, type I, beta a [K00889; EC 2.7.1.68]
  grk7b (131524410): rhodopsin kinase grk7-b [K00909; EC 2.7.11.14]
  grk1a (131525131): rhodopsin kinase GRK1 [K00909; EC 2.7.11.14]
  grk7a (131529440): rhodopsin kinase grk7a [K00909; EC 2.7.11.14]
  grk1b (131540470): rhodopsin kinase GRK1b [K00909; EC 2.7.11.14]
  grk3 (131547961): beta-adrenergic receptor kinase 2 [K00910; EC 2.7.11.15]
  pld1a (131525387): phospholipase D1a isoform X1 [K01115; EC 3.1.4.4]
  pld1b (131533547): phospholipase D1 [K01115; EC 3.1.4.4]
  pld2 (131540257): phospholipase D2 [K01115; EC 3.1.4.4]
  si:ch211-168k14.2 (131546559): phospholipase D1 isoform X1 [K01115; EC 3.1.4.4]
  dnm3a (131526860): dynamin 3a isoform X1 [K01528; EC 3.6.5.5]
  dnm1a (131540555): dynamin-1a [K01528; EC 3.6.5.5]
  dnm1b (131541093): dynamin-1 isoform X1 [K01528; EC 3.6.5.5]
  131552000: dynamin-3-like isoform X1 [K01528; EC 3.6.5.5]
  hrasa (131534047): HRas proto-oncogene, GTPase a [K02833]
  hrasb (131543828): HRas proto-oncogene, GTPase b [K02833]
  traf6 (131543819): TNF receptor-associated factor 6 [K03175; EC 2.3.2.27]
  131537999: LOW QUALITY PROTEIN: heat shock 70 kDa protein-like [K03283]
  hspa1b (131545864): heat shock 70 kDa protein-like [K03283]
  hspa8 (131548586): heat shock cognate 71 kDa protein [K03283]
  hsc70 (131554078): heat shock cognate 71 kDa protein [K03283]
  hspa8b (131554100): LOW QUALITY PROTEIN: heat shock protein family A (Hsp70) member 8b [K03283]
  131522038: C-C chemokine receptor type 5-like [K04180]
  131526404: C-C chemokine receptor type 2-like isoform X1 [K04180]
  cxcr4a (131542452): C-X-C chemokine receptor type 4a [K04189]
  cxcr4b (131546929): C-X-C chemokine receptor type 4b [K04189]
  pard3aa (131532895): partitioning defective protein 3 [K04237]
  pard3ab (131551314): partitioning defective protein 3 [K04237]
  egfra (131523087): epidermal growth factor receptor isoform X1 [K04361; EC 2.7.10.1]
  131533491: epidermal growth factor receptor-like [K04361; EC 2.7.10.1]
  pdgfra (131527390): platelet-derived growth factor receptor alpha [K04363; EC 2.7.10.1]
  tgfbr2b (131521750): LOW QUALITY PROTEIN: TGF-beta receptor type-2 [K04388; EC 2.7.11.30]
  tgfbr2l (131546765): TGF-beta receptor type-2 [K04388; EC 2.7.11.30]
  cdc42l (131521510): cell division cycle 42, like [K04393]
  cdc42l2 (131531530): cell division cycle 42 like 2 [K04393]
  cdc42 (131549282): cell division control protein 42 homolog isoform X1 [K04393]
  arrb2b (131543225): arrestin, beta 2b [K04439]
  arrb2a (131548645): arrestin, beta 2a isoform X1 [K04439]
  arrb1 (131554376): beta-arrestin-1 [K04439]
  smad2 (131547906): mothers against decapentaplegic homolog 2 [K04500]
  131530114: rho-related GTP-binding protein RhoA-D-like [K04513]
  rhoac (131531628): rho-related GTP-binding protein RhoA-C [K04513]
  rhoca (131542024): ras homolog family member Ca [K04513]
  rhocb (131545414): rho-related GTP-binding protein RhoA-D isoform X1 [K04513]
  rhoab (131545415): rho-related GTP-binding protein RhoA-B [K04513]
  rhoaa (131545538): rho-related GTP-binding protein RhoA-A [K04513]
  clta (131539193): clathrin light chain A isoform X1 [K04644]
  cltb (131553599): clathrin light chain B isoform X1 [K04645]
  cltcl1 (131545612): clathrin heavy chain 1 isoform X1 [K04646]
  cltca (131548330): clathrin, heavy chain a (Hc) [K04646]
  cltcb (131554388): clathrin, heavy chain b (Hc) isoform X1 [K04646]
  tgfbr1a (131522286): TGF-beta receptor type-1a [K04674; EC 2.7.11.30]
  tgfbr1b (131533107): TGF-beta receptor type-1b [K04674; EC 2.7.11.30]
  smurf2 (131536200): E3 ubiquitin-protein ligase SMURF2 isoform X1 [K04678; EC 2.3.2.26]
  smurf1 (131536752): E3 ubiquitin-protein ligase SMURF1 isoform X1 [K04678; EC 2.3.2.26]
  zfyve16 (131548193): MAD, mothers against decapentaplegic interacting protein [K04679]
  zfyve9b (131549286): MAD, mothers against decapentaplegic interacting protein [K04679]
  zfyve9a (131553072): MAD, mothers against decapentaplegic interacting protein [K04679]
  stam2 (131546897): signal transducing adapter molecule 2 [K04705]
  cbl (131520328): E3 ubiquitin-protein ligase CBL isoform X1 [K04707; EC 2.3.2.27]
  cxcr1 (131547058): C-X-C chemokine receptor type 1 [K05050]
  131547138: C-X-C chemokine receptor type 1-like [K05050]
  131547286: LOW QUALITY PROTEIN: C-X-C chemokine receptor type 1-like [K05050]
  131547331: LOW QUALITY PROTEIN: C-X-C chemokine receptor type 1-like [K05050]
  131547343: LOW QUALITY PROTEIN: C-X-C chemokine receptor type 1-like [K05050]
  131547360: LOW QUALITY PROTEIN: C-X-C chemokine receptor type 1-like [K05050]
  131547549: C-X-C chemokine receptor type 1-like [K05050]
  131547556: C-X-C chemokine receptor type 1-like [K05050]
  il2rb (131537510): interleukin-2 receptor subunit beta [K05069]
  il2rga (131548538): interleukin 2 receptor, gamma a [K05070]
  il2rgb (131553603): interleukin 2 receptor, gamma b [K05070]
  igf1ra (131524230): insulin-like growth factor 1a receptor isoform X1 [K05087; EC 2.7.10.1]
  igf1rb (131543547): insulin-like growth factor 1b receptor isoform X1 [K05087; EC 2.7.10.1]
  fgfr2 (131552727): fibroblast growth factor receptor 2 [K05093; EC 2.7.10.1]
  fgfr3 (131552377): fibroblast growth factor receptor 3 isoform X1 [K05094; EC 2.7.10.1]
  fgfr4 (131529165): fibroblast growth factor receptor 4 [K05095; EC 2.7.10.1]
  itchb (131532198): itchy E3 ubiquitin protein ligase b isoform X1 [K05632; EC 2.3.2.26]
  itcha (131542741): itchy E3 ubiquitin protein ligase a [K05632; EC 2.3.2.26]
  131533206: LOW QUALITY PROTEIN: NEDD4-like E3 ubiquitin-protein ligase WWP1 [K05633; EC 2.3.2.26]
  src (131531598): proto-oncogene tyrosine-protein kinase Src isoform X1 [K05704; EC 2.7.10.2]
  git1 (131520343): ARF GTPase-activating protein GIT1 isoform X1 [K05737]
  arpc5b (131526690): actin-related protein 2/3 complex subunit 5b [K05754]
  arpc5a (131533296): actin-related protein 2/3 complex subunit 5a [K05754]
  arpc5lb (131540885): actin related protein 2/3 complex, subunit 5-like, b isoform X1 [K05754]
  arpc4 (131542135): actin-related protein 2/3 complex subunit 4 isoform X1 [K05755]
  arpc4l (131549077): actin related protein 2/3 complex, subunit 4, like isoform X1 [K05755]
  arpc3 (131528916): actin-related protein 2/3 complex subunit 3 [K05756]
  arpc1a (131536755): actin-related protein 2/3 complex subunit 1A [K05757]
  arpc1b (131536756): actin-related protein 2/3 complex subunit 1B [K05757]
  zgc:86896 (131537776): actin-related protein 2/3 complex subunit 1A [K05757]
  arpc2 (131546910): actin-related protein 2/3 complex subunit 2 [K05758]
  prkci (131523678): protein kinase C iota type [K06069; EC 2.7.11.13]
  pard6ga (131521447): par-6 family cell polarity regulator gamma a [K06093]
  pard6a (131524602): partitioning defective 6 homolog alpha [K06093]
  pard6gb (131526148): par-6 family cell polarity regulator gamma b [K06093]
  pard6b (131532378): partitioning defective 6 homolog beta [K06093]
  cav1 (131533944): caveolin-1 [K06278]
  tfr1a (131531211): transferrin receptor 1a [K06503]
  tfr1b (131533384): transferrin receptor 1b [K06503]
  igf2r (131527145): cation-independent mannose-6-phosphate receptor [K06564]
  mdm2 (131539470): E3 ubiquitin-protein ligase Mdm2 isoform X1 [K06643; EC 2.3.2.27]
  131525181: LOW QUALITY PROTEIN: beta-2-microglobulin-like [K06751]
  131525666: H-2 class I histocompatibility antigen, K-D alpha chain-like [K06751]
  131525844: uncharacterized protein LOC131525844 [K06751]
  131526016: H-2 class I histocompatibility antigen, K-B alpha chain-like [K06751]
  131526027: H-2 class I histocompatibility antigen, Q9 alpha chain-like isoform X1 [K06751]
  si:dkey-16l2.16 (131537711): ras-related protein Rab-35 [K07876]
  rab35a (131541433): ras-related protein Rab-35 [K07876]
  rab35b (131545674): ras-related protein Rab-35b [K07876]
  rab4a (131552314): ras-related protein Rab-4A [K07879]
  rab5ab (131522155): RAB5A, member RAS oncogene family, b [K07887]
  rab5aa (131525403): RAB5A, member RAS oncogene family, a [K07887]
  rab5b (131547015): ras-related protein Rab-5B [K07888]
  rab5c (131537535): ras-related protein Rab-5C [K07889]
  rab31 (131533193): ras-related protein Rab-31 [K07891]
  rab22a (131542563): ras-related protein Rab-22A [K07891]
  rab7b (131545284): ras-related protein Rab-7b [K07897; EC 3.6.5.2]
  zgc:100918 (131548118): ras-related protein rab7-like [K07897; EC 3.6.5.2]
  rab7a (131549076): ras-related protein Rab-7a [K07897; EC 3.6.5.2]
  si:dkey-13a21.4 (131549951): ras-related protein rab7 isoform X1 [K07897; EC 3.6.5.2]
  rab8a (131550854): ras-related protein Rab-8A isoform X1 [K07901]
  rab10 (131526930): ras-related protein Rab-10 [K07903]
  rab11al (131521681): RAB11a, member RAS oncogene family, like [K07904]
  rab11a (131524375): ras-related protein Rab-11A [K07904]
  rab11bb (131529873): RAB11B, member RAS oncogene family, b [K07905]
  rab11ba (131530810): RAB11B, member RAS oncogene family, a [K07905]
  arf2b (131533018): ADP-ribosylation factor 2b [K07937]
  arf2a (131537067): ADP-ribosylation factor 2a [K07937]
  arf1 (131551158): ADP-ribosylation factor 1 [K07937]
  arf3a (131532662): ADP-ribosylation factor 3a [K07938]
  arf3b (131542244): ADP-ribosylation factor 3b [K07938]
  131523966: ADP-ribosylation factor 4 [K07939]
  131523967: ADP-ribosylation factor 4-like [K07939]
  131549100: ADP-ribosylation factor 4-like [K07939]
  131549101: ADP-ribosylation factor 4-like isoform X1 [K07939]
  131549310: ADP-ribosylation factor 4-like [K07939]
  131549318: ADP-ribosylation factor 4-like [K07939]
  arf6b (131523030): ADP-ribosylation factor 6b [K07941]
  arf6a (131526881): ADP-ribosylation factor 6a [K07941]
  grk6 (131529333): LOW QUALITY PROTEIN: G protein-coupled receptor kinase 6 [K08291; EC 2.7.11.16]
  grk4 (131540008): G protein-coupled receptor kinase 4 isoform X1 [K08291; EC 2.7.11.16]
  grk5l (131545927): G protein-coupled receptor kinase 5 isoform X1 [K08291; EC 2.7.11.16]
  grk5 (131547833): G protein-coupled receptor kinase 5 isoform X1 [K08291; EC 2.7.11.16]
  dnajc6 (131542780): putative tyrosine-protein phosphatase auxilin isoform X1 [K09526]
  capza1a (131542785): F-actin-capping protein subunit alpha-1a [K10364]
  capza1b (131545738): F-actin-capping protein subunit alpha-1b [K10364]
  capzb (131529955): F-actin-capping protein subunit beta isoform X1 [K10365]
  kif5ab (131543039): kinesin heavy chain [K10396; EC 5.6.1.3]
  kif5aa (131547402): kinesin family member 5Aa isoform X1 [K10396; EC 5.6.1.3]
  kif5c (131547495): kinesin heavy chain isoform X1 [K10396; EC 5.6.1.3]
  kif5bb (131551058): kinesin-1 heavy chain isoform X1 [K10396; EC 5.6.1.3]
  kif5ba (131551420): kinesin-1 heavy chain isoform X1 [K10396; EC 5.6.1.3]
  nedd4a (131524471): E3 ubiquitin-protein ligase NEDD4-like isoform X1 [K10591; EC 2.3.2.26]
  sh3gl1a (131525376): SH3-domain GRB2-like 1a isoform X1 [K11247]
  sh3gl2b (131531671): SH3 domain containing GRB2 like 2b, endophilin A1 [K11247]
  sh3gl3b (131534414): endophilin-A3b isoform X1 [K11247]
  sh3gl3a (131544935): endophilin-A3a isoform X1 [K11247]
  sh3gl1b (131545759): SH3-domain GRB2-like 1b isoform X1 [K11247]
  sh3gl2a (131546740): SH3 domain containing GRB2 like 2a, endophilin A1 isoform X1 [K11247]
  sh3glb1b (131529490): endophilin-B1b isoform X1 [K11248]
  sh3glb1a (131532960): endophilin-B1a isoform X1 [K11248]
  ap2a1 (131537691): AP-2 complex subunit alpha-2 isoform X1 [K11824]
  ap2b1 (131540669): AP-2 complex subunit beta [K11825]
  ap2m1b (131524457): AP-2 complex subunit mu-B isoform X1 [K11826]
  ap2m1a (131524538): AP-2 complex subunit mu-A [K11826]
  ap2s1 (131520949): AP-2 complex subunit sigma [K11827]
  usp8 (131524126): ubiquitin carboxyl-terminal hydrolase 8 isoform X1 [K11839; EC 3.4.19.12]
  stambpb (131545381): STAM binding protein b isoform X1 [K11866; EC 3.4.19.12]
  stambpa (131548548): STAM-binding protein-like A [K11866; EC 3.4.19.12]
  rnf41 (131532692): E3 ubiquitin-protein ligase NRDP1 [K11981; EC 2.3.2.27]
  hgs (131537871): hepatocyte growth factor-regulated tyrosine kinase substrate isoform X1 [K12182]
  tsg101a (131534032): tumor susceptibility 101a [K12183]
  tsg101b (131543827): tumor susceptibility gene 101 protein [K12183]
  131553352: uncharacterized protein LOC131553352 isoform X1 [K12183]
  vps28 (131525662): vacuolar protein sorting-associated protein 28 homolog [K12184]
  131520920: vacuolar protein sorting-associated protein 37B-like [K12185]
  vps37d (131541298): vacuolar protein sorting-associated protein 37D [K12185]
  vps37a (131541381): vacuolar protein sorting-associated protein 37A isoform X1 [K12185]
  vps37ba (131541500): VPS37B subunit of ESCRT-I a [K12185]
  vps37c (131542768): vacuolar protein sorting-associated protein 37C [K12185]
  vps37bb (131547890): VPS37B subunit of ESCRT-I b [K12185]
  mvb12a (131532215): multivesicular body subunit 12A [K12186]
  mvb12ba (131541082): multivesicular body subunit 12Ba isoform X1 [K12186]
  mvb12bb (131545915): LOW QUALITY PROTEIN: multivesicular body subunit 12Bb [K12186]
  snf8 (131551576): vacuolar-sorting protein SNF8 [K12188]
  vps25 (131550986): vacuolar protein-sorting-associated protein 25 [K12189]
  vps36 (131548821): vacuolar protein-sorting-associated protein 36 isoform X1 [K12190]
  chmp2a (131550858): charged multivesicular body protein 2a [K12191]
  chmp2ba (131547067): charged multivesicular body protein 2Ba [K12192]
  chmp2bb (131548584): charged multivesicular body protein 2b [K12192]
  chmp3 (131523118): charged multivesicular body protein 3 [K12193]
  chmp4ba (131542918): charged multivesicular body protein 4b [K12194]
  chmp4bb (131545697): charged multivesicular body protein 4c [K12194]
  chmp6a (131537037): charged multivesicular body protein 6 [K12195]
  chmp6b (131551139): charged multivesicular body protein 6 isoform X1 [K12195]
  131530458: vacuolar protein sorting-associated protein 4B-like [K12196]
  vps4a (131533906): vacuolar protein sorting-associated protein 4A [K12196]
  vps4b (131554138): vacuolar protein sorting-associated protein 4B isoform X1 [K12196]
  chmp1a (131534219): charged multivesicular body protein 1a [K12197]
  chmp1b (131540634): charged multivesicular body protein 1b [K12197]
  chmp5a (131529767): charged multivesicular body protein 5 [K12198]
  chmp5b (131544034): charged multivesicular body protein 5 [K12198]
  vta1 (131527502): vacuolar protein sorting-associated protein VTA1 homolog isoform X1 [K12199]
  pdcd6ip (131525976): programmed cell death 6-interacting protein isoform X1 [K12200]
  ehd2b (131523878): EH domain-containing protein 2b [K12469]
  ehd2a (131540772): EH domain-containing protein 2 [K12469]
  sh3kbp1 (131533740): SH3 domain-containing kinase-binding protein 1 isoform X1 [K12470]
  epn3b (131520696): epsin-3 isoform X1 [K12471]
  epn1a (131521582): epsin-1 [K12471]
  epn2 (131536435): epsin-2 isoform X1 [K12471]
  epn3a (131537942): epsin-3 isoform X1 [K12471]
  eps15l1a (131529637): epidermal growth factor receptor substrate 15-like 1 isoform X1 [K12472]
  eps15 (131545426): epidermal growth factor receptor substrate 15 [K12472]
  eps15l1b (131554342): epidermal growth factor receptor substrate 15-like 1 isoform X1 [K12472]
  131536059: low-density lipoprotein receptor-like [K12473]
  ldlrap1a (131526330): low density lipoprotein receptor adapter protein 1a isoform X1 [K12474]
  si:dkey-71h2.2 (131527576): low density lipoprotein receptor adapter protein 1-B isoform X1 [K12474]
  ldlrap1b (131552437): low density lipoprotein receptor adapter protein 1b [K12474]
  si:ch211-204c21.1 (131540063): disabled homolog 2 [K12475]
  dab2 (131541532): disabled homolog 2 isoform X1 [K12475]
  ehd3 (131527403): EH domain-containing protein 3 [K12476]
  ehd4 (131522735): EH domain-containing protein 4 [K12477]
  eea1 (131524519): early endosome antigen 1 [K12478]
  vps45 (131526326): vacuolar protein sorting-associated protein 45 [K12479]
  rabep1 (131540434): rab GTPase-binding effector protein 1 [K12480]
  131545942: rabenosyn-5 [K12481]
  rufy2 (131552170): RUN and FYVE domain-containing protein 2 isoform X1 [K12482]
  rufy1 (131553111): RUN and FYVE domain-containing protein 1 [K12482]
  ehd1b (131548405): EH domain-containing protein 1b [K12483]
  ehd1a (131553796): EH domain-containing protein 1a [K12483]
  rab11fip1a (131545919): rab11 family-interacting protein 1 [K12484]
  rab11fip1b (131548105): uncharacterized protein rab11fip1b isoform X1 [K12484]
  131552563: rab11 family-interacting protein 2 [K12484]
  rab11fip5a (131552592): uncharacterized protein rab11fip5a isoform X1 [K12484]
  rab11fip5b (131553314): rab11 family-interacting protein 1 isoform X1 [K12484]
  rab11fip3 (131533267): LOW QUALITY PROTEIN: rab11 family-interacting protein 3 [K12485]
  rab11fip4a (131538129): rab11 family-interacting protein 4A isoform X1 [K12485]
  rab11fip4b (131542749): rab11 family-interacting protein 4B [K12485]
  smap2 (131526221): stromal membrane-associated protein 2 [K12486]
  smap1 (131552583): stromal membrane-associated protein 1 isoform X1 [K12486]
  git2a (131540363): ARF GTPase-activating protein GIT2a isoform X1 [K12487]
  git2b (131548084): ARF GTPase-activating protein GIT2b isoform X1 [K12487]
  asap3 (131523449): arf-GAP with SH3 domain, ANK repeat and PH domain-containing protein 3 isoform X1 [K12488]
  asap1a (131523580): arf-GAP with SH3 domain, ANK repeat and PH domain-containing protein 1a isoform X1 [K12488]
  asap2a (131523615): arf-GAP with SH3 domain, ANK repeat and PH domain-containing protein 2a [K12488]
  asap2b (131527723): arf-GAP with SH3 domain, ANK repeat and PH domain-containing protein 2b isoform X1 [K12488]
  asap1b (131533644): arf-GAP with SH3 domain, ANK repeat and PH domain-containing protein 1 isoform X1 [K12488]
  unm_sa1614 (131548946): arf-GAP with SH3 domain, ANK repeat and PH domain-containing protein 2 isoform X1 [K12488]
  zgc:162872 (131520904): BAR_ACAPs and ArfGap_ACAP domain-containing protein [K12489]
  131530589: arf-GAP with coiled-coil, ANK repeat and PH domain-containing protein 2-like isoform X1 [K12489]
  acap3a (131532437): arf-GAP with coiled-coil, ANK repeat and PH domain-containing protein 3 isoform X1 [K12489]
  acap1 (131543238): arf-GAP with coiled-coil, ANK repeat and PH domain-containing protein 1 [K12489]
  acap3b (131549414): arf-GAP with coiled-coil, ANK repeat and PH domain-containing protein 3b [K12489]
  arap3 (131553631): arf-GAP with Rho-GAP domain, ANK repeat and PH domain-containing protein 3 isoform X1 [K12490]
  agap3 (131533040): arf-GAP with GTPase, ANK repeat and PH domain-containing protein 3 isoform X1 [K12491]
  agap1 (131543031): arf-GAP with GTPase, ANK repeat and PH domain-containing protein 1 isoform X1 [K12491]
  arfgap1 (131549447): ADP-ribosylation factor GTPase-activating protein 1 isoform X1 [K12492]
  arfgap2 (131523895): ADP-ribosylation factor GTPase-activating protein 2 isoform X1 [K12493]
  arfgap3 (131538924): ADP-ribosylation factor GTPase-activating protein 3 isoform X1 [K12493]
  131541505: PH and SEC7 domain-containing protein 1 [K12494]
  psd3l (131547690): PH and SEC7 domain-containing protein 1 isoform X1 [K12494]
  131551104: uncharacterized protein LOC131551104 isoform X1 [K12494]
  psda (131552809): uncharacterized protein psda isoform X1 [K12494]
  psd2 (131553269): PH and SEC7 domain-containing protein 2 isoform X1 [K12494]
  iqsec3b (131524621): IQ motif and SEC7 domain-containing protein 3 isoform X1 [K12495]
  131531882: IQ motif and SEC7 domain-containing protein 1-like isoform X1 [K12495]
  iqsec3a (131538308): IQ motif and SEC7 domain-containing protein 3 isoform X1 [K12495]
  131545256: IQ motif and SEC7 domain-containing protein 2 isoform X1 [K12495]
  iqsec2b (131545308): IQ motif and SEC7 domain-containing protein 1 isoform X1 [K12495]
  iqsec1b (131549153): IQ motif and SEC7 domain-containing protein 1 isoform X1 [K12495]
  amph (131520414): amphiphysin isoform X1 [K12562]
  bin1b (131542215): myc box-dependent-interacting protein 1b isoform X1 [K12562]
  bin1a (131547474): myc box-dependent-interacting protein 1 isoform X1 [K12562]
  cav4b (131531819): caveolin-2 [K12958]
  cav2 (131533945): caveolin-2 [K12958]
  131543064: caveolin-2-like [K12958]
  cav4a (131549800): caveolin-2 [K12958]
  cav3 (131542601): caveolin-3 [K12959]
  nedd4l (131528280): E3 ubiquitin-protein ligase NEDD4-like isoform X1 [K13305; EC 2.3.2.26]
  folr (131554350): folate receptor [K13649]
  pip5kl1 (131540870): phosphatidylinositol 4-phosphate 5-kinase-like protein 1 isoform X1 [K13712; EC 2.7.1.68]
  chmp7 (131546216): charged multivesicular body protein 7 isoform X1 [K15053]
  zgc:101810 (131544818): actin-related protein 2-B [K17260]
  actr2a (131549542): actin-related protein 2-A [K17260]
  actr2b (131551788): actin-related protein 2-B [K17260]
  agap2 (131531686): arf-GAP with GTPase, ANK repeat and PH domain-containing protein 2 isoform X1 [K17848]
  snx1a (131534439): sorting nexin-1a [K17917]
  snx1b (131544150): sorting nexin-1 [K17917]
  snx2 (131545629): sorting nexin-2 [K17917]
  snx3 (131527309): sorting nexin-3 [K17918]
  snx12 (131529149): LOW QUALITY PROTEIN: sorting nexin-12 [K17918]
  snx4 (131547439): sorting nexin-4 [K17919]
  snx6 (131523422): sorting nexin-6 [K17920]
  si:dkey-28n18.9 (131542127): sorting nexin-5 [K17920]
  snx5 (131551876): sorting nexin-5 [K17920]
  131528777: arf-GAP with Rho-GAP domain, ANK repeat and PH domain-containing protein 1 isoform X1 [K18439]
  arap1a (131541241): arf-GAP with Rho-GAP domain, ANK repeat and PH domain-containing protein 1 [K18439]
  131554332: arf-GAP with Rho-GAP domain, ANK repeat and PH domain-containing protein 1-like isoform X1 [K18439]
  arap2 (131543946): arf-GAP with Rho-GAP domain, ANK repeat and PH domain-containing protein 2 isoform X1 [K18440]
  cyth2 (131521630): cytohesin-2 [K18441]
  cyth3b (131535944): cytohesin-3 isoform X1 [K18441]
  cyth1a (131536177): cytohesin-1a isoform X1 [K18441]
  cyth4a (131538091): cytohesin-3 [K18441]
  cyth4b (131543056): cytohesin 4b isoform X1 [K18441]
  cyth1b (131550617): cytohesin-1b isoform X1 [K18441]
  cyth3a (131551541): cytohesin-3 [K18441]
  arfgef2 (131531933): brefeldin A-inhibited guanine nucleotide-exchange protein 2 [K18442]
  arfgef1 (131533052): brefeldin A-inhibited guanine nucleotide-exchange protein 1 isoform X1 [K18442]
  gbf1 (131551745): Golgi-specific brefeldin A-resistance guanine nucleotide exchange factor 1 isoform X1 [K18443]
  wash1 (131524633): WASH complex subunit 1 [K18461]
  washc2c (131552067): WASH complex subunit 2 isoform X1 [K18462]
  washc3 (131538915): WASH complex subunit 3 [K18463]
  washc5 (131521376): WASH complex subunit 5 [K18464]
  washc4 (131534027): WASH complex subunit 4 [K18465]
  vps26b (131520535): vacuolar protein sorting-associated protein 26B [K18466]
  vps26bl (131548074): vacuolar protein sorting-associated protein 26B-like [K18466]
  vps26a (131552294): vacuolar protein sorting-associated protein 26A isoform X1 [K18466]
  vps29 (131529486): vacuolar protein sorting-associated protein 29 [K18467]
  vps35 (131543618): vacuolar protein sorting-associated protein 35 isoform X1 [K18468]
  actr3b (131533278): actin-related protein 3B isoform X1 [K18584]
  actr3 (131547322): actin-related protein 3 [K18584]
  prkcz (131545615): protein kinase C zeta type isoform X1 [K18952; EC 2.7.11.13]
  spartb (131520851): spartin [K19366]
  sparta (131548628): spartin [K19366]
  spg21 (131544146): maspardin [K19367]
  zfyve27 (131537732): protrudin [K19368]
  131541327: protrudin [K19368]
  wipf2b (131525684): LOW QUALITY PROTEIN: WAS\/WASL-interacting protein family member 2b [K19475]
  wipf3 (131526299): WAS\/WASL-interacting protein family member 3 [K19475]
  wipf1b (131542076): WAS\/WASL-interacting protein family member 1 [K19475]
  wipf1a (131547009): WAS\/WASL-interacting protein family member 1a isoform X1 [K19475]
  wipf2a (131549897): WAS\/WASL-interacting protein family member 2 [K19475]
  ist1 (131544766): vacuolar protein sorting-associated protein IST1 [K19476]
  sh3glb2b (131540872): endophilin-B2b isoform X1 [K21269]
  sh3glb2a (131545873): endophilin-B2a isoform X1 [K21269]
  cblb (131548382): E3 ubiquitin-protein ligase CBL-B isoform X1 [K22517; EC 2.3.2.27]
  cblc (131521575): E3 ubiquitin-protein ligase CBL-C [K22518; EC 2.3.2.27]
  dnm2b (131527153): dynamin-2 isoform X1 [K23484; EC 3.6.5.5]
  dnm2a (131537785): LOW QUALITY PROTEIN: dynamin-3 [K23484; EC 3.6.5.5]
  smad3b (131524007): mothers against decapentaplegic homolog 3 [K23605]
  smad3a (131544049): mothers against decapentaplegic homolog 3 [K23605]
  wasla (131534211): WASP like actin nucleation promoting factor a isoform X1 [K23612]
  waslb (131538555): WASP like actin nucleation promoting factor b isoform X1 [K23612]
  chmp4c (131533332): charged multivesicular body protein 4c [K24782]
